# Sulfur metabolism - Methylovirgula ligni
KEGG pathway mlg00920
Organism: Methylovirgula ligni (Prokaryotes > Bacteria > Alphaproteobacteria > Methylovirgula)
Derived from the reference map by orthology, which does not show that the pathway is active here.
Class: Metabolism > Energy metabolism

## Cysteine biosynthesis, serine => cysteine (module M00021, complete in this genome)
1. L-Serine => O-Acetyl-L-serine. L-Serine + Acetyl-CoA <=> O-Acetyl-L-serine + CoA (R00586, EC 2.3.1.30). Catalysed by serine O-acetyltransferase: cysE (CWB41_10735), cysE (CWB41_14335).
2. O-Acetyl-L-serine + Hydrogen sulfide => L-Cysteine. O-Acetyl-L-serine + Hydrogen sulfide <=> L-Cysteine + Acetate (R00897, EC 2.5.1.47). Catalysed by cysteine synthase: cysK (CWB41_02045), CWB41_13750.

## Assimilatory sulfate reduction, sulfate => H2S (module M00176, partly present)
1. Sulfate <=> Adenylyl sulfate. ATP + Sulfate <=> Diphosphate + Adenylyl sulfate (R00529, EC 2.7.7.4). Catalysed by bifunctional enzyme CysN/CysC: CWB41_06285; sulfate adenylyltransferase subunit 2: CWB41_06280.
2. Adenylyl sulfate => 3'-Phosphoadenylyl sulfate. ATP + Adenylyl sulfate <=> ADP + 3'-Phosphoadenylyl sulfate (R00509, EC 2.7.1.25). Catalysed by bifunctional enzyme CysN/CysC: CWB41_06285.
3. 3'-Phosphoadenylyl sulfate => Sulfite. Thioredoxin + 3'-Phosphoadenylyl sulfate <=> Thioredoxin disulfide + Sulfite + Adenosine 3',5'-bisphosphate (R02021, EC 1.8.4.8). Catalysed by phosphoadenosine phosphosulfate reductase: CWB41_14710.
4. Sulfite <=> Hydrogen sulfide. Hydrogen sulfide + 3 NADP+ + 3 H2O <=> Sulfite + 3 NADPH + 3 H+ (R00858, EC 1.8.1.2). Catalysed by sulfite reductase (NADPH) hemoprotein beta-component: CWB41_14705.

## Further reactions
* Thiosulfate => Sulfate. Thiosulfate + 5 H2O + 8 Ferricytochrome c <=> 2 Sulfate + 8 Ferrocytochrome c + 10 H+ (R10151). Catalysed by sulfur-oxidizing protein SoxY: CWB41_06115.
* 3'-Phosphoadenylyl sulfate => Adenylyl sulfate. 3'-Phosphoadenylyl sulfate + H2O <=> Adenylyl sulfate + Orthophosphate (R00508, EC 3.1.3.7). Catalysed by 3'(2'), 5'-bisphosphate nucleotidase: cysQ (CWB41_08490).
* O-Succinyl-L-homoserine + Hydrogen sulfide => Succinate + L-Homocysteine. O-Succinyl-L-homoserine + Hydrogen sulfide <=> L-Homocysteine + Succinate (R01288, EC 2.5.1.-). Catalysed by O-succinylhomoserine sulfhydrylase: CWB41_00440.
* Thiosulfate => Sulfite. Thiosulfate + Cyanide ion <=> Sulfite + Thiocyanate (R01931, EC 2.8.1.1). Catalysed by thiosulfate/3-mercaptopyruvate sulfurtransferase: CWB41_13745.
* L-Homoserine => O-Succinyl-L-homoserine. Succinyl-CoA + L-Homoserine <=> CoA + O-Succinyl-L-homoserine (R01777, EC 2.3.1.46). Catalysed by homoserine O-acetyltransferase/O-succinyltransferase: CWB41_06790, CWB41_07610, CWB41_15185; homoserine O-succinyltransferase/O-acetyltransferase: CWB41_08360.
* Alkanesulfonate => Sulfite. Alkanesulfonate + Reduced FMN + Oxygen <=> Aldehyde + FMN + Sulfite + H2O (R07210, EC 1.14.14.5). Catalysed by FMN reductase: msuE (CWB41_13545); alkanesulfonate monooxygenase: ssuD (CWB41_11825).
* Methanesulfonic acid => Sulfite. Methanesulfonic acid + Reduced FMN + Oxygen <=> FMN + Sulfite + H2O + Formaldehyde (R10206, EC 1.14.14.34, 1.14.14.5). Catalysed by FMN reductase: msuE; alkanesulfonate monooxygenase: ssuD.

## Other genes on the map
* CWB41_02170: sulfate transporter subunit [K23163]
* CWB41_15830: hypothetical protein [K23163]
* CWB41_15825: sulfate ABC transporter permease subunit CysT [K02046]
* cysW (CWB41_15820): sulfate/thiosulfate transporter permease subunit [K02047]
* CWB41_15815: sulfate ABC transporter ATP-binding protein [K02045; EC 7.3.2.3]
* CWB41_00065: nitrate ABC transporter substrate-binding protein [K15553]
* CWB41_11485: sulfonate ABC transporter substrate-binding protein [K15553]
* CWB41_11870: nitrate ABC transporter substrate-binding protein [K15553]
* CWB41_12030: nitrate ABC transporter substrate-binding protein [K15553]
* CWB41_00075: ABC transporter permease [K15554]
* CWB41_11500: ABC transporter permease [K15554]
* CWB41_11855: ABC transporter permease [K15554]
* CWB41_11865: ABC transporter permease [K15554]
* CWB41_12020: nitrate ABC transporter permease [K15554]
* CWB41_00070: ABC transporter [K15555; EC 7.6.2.14]
* CWB41_11505: sulfonate ABC transporter ATP-binding protein [K15555; EC 7.6.2.14]
* CWB41_11850: ABC transporter ATP-binding protein [K15555; EC 7.6.2.14]
* CWB41_11860: ABC transporter [K15555; EC 7.6.2.14]
* CWB41_12015: ABC transporter [K15555; EC 7.6.2.14]

## Modules complete in this genome
* Cysteine biosynthesis, serine => cysteine (M00021)
